Organism: Parafilimonas terrae. Proteins placed by automatic annotation (unreviewed entries).

Sub-pathway: 2-amino-4-hydroxy-6-hydroxymethyl-7,8-dihydropteridine diphosphate from 7,8-dihydroneopterin triphosphate
Step 3 of 4: dihydroneopterin aldolase (EC 4.1.2.25). Genes: SAMN05444277_11368 (A0A1I5YNM9)
  7,8-dihydroneopterin = 6-hydroxymethyl-7,8-dihydropterin + glycolaldehyde [RHEA:10540]

Sub-pathway: 5,6,7,8-tetrahydrofolate from 7,8-dihydrofolate
Step 1 of 1: dihydrofolate reductase (EC 1.5.1.3). Genes: SAMN05444277_10334 (A0A1I5U307)
  (6S)-5,6,7,8-tetrahydrofolate + NADP(+) = 7,8-dihydrofolate + NADPH + H(+) [RHEA:15009]

Not placed at a step:
Other members. Genes: SAMN05444277_10398 (A0A1I5U6D8)

Pathway: tetrahydrofolate biosynthesis (cofactor biosynthesis) in Parafilimonas terrae.
